Organism: Ustilago bromivora. Proteins placed by automatic annotation (unreviewed entries).

Sub-pathway: lanosterol from farnesyl diphosphate
Step 2 of 3: squalene monooxygenase (EC 1.14.14.17). Genes: UBRO2_05605 (A0A1K0H606)
  squalene + reduced [NADPH--hemoprotein reductase] + O2 = (S)-2,3-epoxysqualene + oxidized [NADPH--hemoprotein reductase] + H2O + H(+) [RHEA:25282]

Pathway: lanosterol biosynthesis (terpene metabolism) in Ustilago bromivora.
